Pathway: Ascorbate and aldarate metabolism - Danio aesculapii (panther danio)
KEGG pathway daes00053
Organism: Danio aesculapii (panther danio) (Eukaryotes > Animals > Fishes > Cypriniformes)
Genes are placed on KEGG's reference pathway by orthology. The organism may not use every step.
Only part of this genome's gene assignments is listed here.
Class: Metabolism > Carbohydrate metabolism

[Ascorbate biosynthesis, animals, glucose-1P => ascorbate (module M00129, partly present)]
(1) D-Glucose 1-phosphate => UDP-glucose. Reaction R00289.
(2) UDP-glucose => UDP-glucuronate. UDP-glucose + H2O + 2 NAD+ <=> UDP-glucuronate + 2 NADH + 2 H+ (R00286, EC 1.1.1.22). Catalysed by UDPglucose 6-dehydrogenase: ugdh (130230718).
(3) UDP-glucuronate <=> beta-D-Glucuronoside. Reaction R01383.
(4) beta-D-Glucuronoside => D-Glucuronate. H2O + beta-D-Glucuronoside <=> D-Glucuronate + Alcohol (R01478, EC 3.2.1.31). Catalysed by beta-glucuronidase: gusb (130228785); klotho: kl (130236321).
(5) D-Glucuronate <=> L-Gulonate. L-Gulonate + NADP+ <=> D-Glucuronate + NADPH + H+ (R01481, EC 1.1.1.2). Catalysed by alcohol dehydrogenase (NADP+): akr1a1a (130228553), akr1a1b (130230827).
(6) L-Gulonate <=> L-Gulono-1,4-lactone. L-Gulono-1,4-lactone + H2O <=> L-Gulonate (R02933, EC 3.1.1.17). Catalysed by gluconolactonase: rgn (130230483).
(7) L-Gulono-1,4-lactone => Ascorbate. Reaction R03184 then R00647 or R10053.

[Further reactions]
  D-Glucuronate <=> D-Glucuronate 1-phosphate. ATP + D-Glucuronate <=> ADP + D-Glucuronate 1-phosphate (R01476, EC 2.7.1.43). Catalysed by glucuronokinase: 130242336.
  D-Glucuronolactone <=> D-Glucarate. D-Glucuronolactone + NAD+ + 2 H2O <=> D-Glucarate + NADH + H+ (R02957, EC 1.2.1.3). Catalysed by aldehyde dehydrogenase family 9 member A1: 130233608, 130233609, aldh9a1b (130240819).
